# Protein homeostasis > ubiquitin-proteasome system > ubiquitin-fold protein conjugation > ubiquitin conjugation (ubiquitylation) > ubiquitin-ligase E3 activities > RBR-type E3 ligase activities > E3 ubiquitin ligase (RBR-Helicase)

Organism: Marchantia polymorpha
Source: MapMan bin assignment (PLAZA 5.0)

Genes assigned to this bin (1):
- Mapoly0046s0024

Identifier: 19.2.2.1.4.4.3
Parent bin: Protein homeostasis > ubiquitin-proteasome system > ubiquitin-fold protein conjugation > ubiquitin conjugation (ubiquitylation) > ubiquitin-ligase E3 activities > RBR-type E3 ligase activities
